# Valine, leucine and isoleucine degradation - Kocuria marina subsp. indica
KEGG pathway kii00280
Organism: Kocuria marina subsp. indica (Prokaryotes > Bacteria > Actinomycetota > Kocuria)
Genes are placed on KEGG's reference pathway by orthology. The organism may not use every step.
Only part of this genome's gene assignments is listed here.
Class: Metabolism > Amino acid metabolism

Leucine degradation, leucine => acetoacetate + acetyl-CoA (module M00036, partly present):
1) L-Leucine <=> 4-Methyl-2-oxopentanoate. L-Leucine + 2-Oxoglutarate <=> 4-Methyl-2-oxopentanoate + L-Glutamate (R01090, EC 2.6.1.42). Catalysed by branched-chain amino acid aminotransferase: KocCE7_05120.
2) 4-Methyl-2-oxopentanoate + Enzyme N6-(lipoyl)lysine => [Dihydrolipoyllysine-residue (2-methylpropanoyl)transferase] S-(3-methylbutanoyl)dihydrolipoyllysine. 4-Methyl-2-oxopentanoate + Thiamin diphosphate <=> 3-Methyl-1-hydroxybutyl-ThPP + CO2 (R07601, EC 1.2.4.4). Catalysed by 2-oxoisovalerate dehydrogenase E1 component subunit alpha: KocCE7_01580, KocCE7_11540; 2-oxoisovalerate dehydrogenase E1 component subunit beta: KocCE7_01585, KocCE7_11545. Then: 3-Methyl-1-hydroxybutyl-ThPP + Enzyme N6-(lipoyl)lysine <=> [Dihydrolipoyllysine-residue (2-methylpropanoyl)transferase] S-(3-methylbutanoyl)dihydrolipoyllysine + Thiamin diphosphate (R07602, EC 1.2.4.4). Catalysed by 2-oxoisovalerate dehydrogenase E1 component subunit alpha: KocCE7_01580, KocCE7_11540; 2-oxoisovalerate dehydrogenase E1 component subunit beta: KocCE7_01585, KocCE7_11545.
3) [Dihydrolipoyllysine-residue (2-methylpropanoyl)transferase] S-(3-methylbutanoyl)dihydrolipoyllysine => 3-Methylbutanoyl-CoA + Enzyme N6-(dihydrolipoyl)lysine. 3-Methylbutanoyl-CoA + Enzyme N6-(dihydrolipoyl)lysine <=> CoA + [Dihydrolipoyllysine-residue (2-methylpropanoyl)transferase] S-(3-methylbutanoyl)dihydrolipoyllysine (R04097, EC 2.3.1.168). Catalysed by 2-oxoisovalerate dehydrogenase E2 component (dihydrolipoyl transacylase): KocCE7_01590, KocCE7_02315.
4) Enzyme N6-(dihydrolipoyl)lysine => Enzyme N6-(lipoyl)lysine. Enzyme N6-(dihydrolipoyl)lysine + NAD+ <=> Enzyme N6-(lipoyl)lysine + NADH + H+ (R07618, EC 1.8.1.4). Catalysed by dihydrolipoyl dehydrogenase: lpdA (KocCE7_07565).
5) From the product of step 3: 3-Methylbutanoyl-CoA => 3-Methylcrotonyl-CoA. 3-Methylbutanoyl-CoA + FAD <=> 3-Methylcrotonyl-CoA + FADH2 (R04095, EC 1.3.8.7). Catalysed by acyl-CoA dehydrogenase: KocCE7_11085.
6) 3-Methylcrotonyl-CoA => 3-Methylglutaconyl-CoA. Reaction R04138.
7) 3-Methylglutaconyl-CoA <=> (S)-3-Hydroxy-3-methylglutaryl-CoA. Reaction R02085.
8) (S)-3-Hydroxy-3-methylglutaryl-CoA => Acetoacetate. Reaction R01360.

Further reactions:
Propanoyl-CoA => (S)-Methylmalonyl-CoA. ATP + Propanoyl-CoA + HCO3- <=> ADP + Orthophosphate + (S)-Methylmalonyl-CoA (R01859, EC 6.4.1.3). Catalysed by acetyl-CoA/propionyl-CoA/long-chain acyl-CoA carboxylase, biotin carboxylase, biotin carboxyl carrier protein: KocCE7_09150, KocCE7_11490; propionyl-CoA/long-chain acyl-CoA carboxylase carboxyl transferase subunit: KocCE7_09080.
3-Methyl-2-oxobutanoic acid + Thiamin diphosphate => 2-Methyl-1-hydroxypropyl-ThPP. 3-Methyl-2-oxobutanoic acid + Thiamin diphosphate <=> 2-Methyl-1-hydroxypropyl-ThPP + CO2 (R07599, EC 1.2.4.4). Catalysed by 2-oxoisovalerate dehydrogenase E1 component subunit alpha: KocCE7_01580, KocCE7_11540; 2-oxoisovalerate dehydrogenase E1 component subunit beta: KocCE7_01585, KocCE7_11545.
2-Methyl-1-hydroxypropyl-ThPP + Enzyme N6-(lipoyl)lysine <=> [Dihydrolipoyllysine-residue (2-methylpropanoyl)transferase] S-(2-methylpropanoyl)dihydrolipoyllysine + Thiamin diphosphate (R07600, EC 1.2.4.4). Catalysed by 2-oxoisovalerate dehydrogenase E1 component subunit alpha: KocCE7_01580, KocCE7_11540; 2-oxoisovalerate dehydrogenase E1 component subunit beta: KocCE7_01585, KocCE7_11545.
(S)-3-Methyl-2-oxopentanoic acid + Thiamin diphosphate => 2-Methyl-1-hydroxybutyl-ThPP. (S)-3-Methyl-2-oxopentanoic acid + Thiamin diphosphate <=> 2-Methyl-1-hydroxybutyl-ThPP + CO2 (R07603, EC 1.2.4.4). Catalysed by 2-oxoisovalerate dehydrogenase E1 component subunit alpha: KocCE7_01580, KocCE7_11540; 2-oxoisovalerate dehydrogenase E1 component subunit beta: KocCE7_01585, KocCE7_11545.
Enzyme N6-(lipoyl)lysine + 2-Methyl-1-hydroxybutyl-ThPP => [Dihydrolipoyllysine-residue (2-methylpropanoyl)transferase] S-(2-methylbutanoyl)dihydrolipoyllysine + Thiamin diphosphate. 2-Methyl-1-hydroxybutyl-ThPP + Enzyme N6-(lipoyl)lysine <=> [Dihydrolipoyllysine-residue (2-methylpropanoyl)transferase] S-(2-methylbutanoyl)dihydrolipoyllysine + Thiamin diphosphate (R07604, EC 1.2.4.4). Catalysed by 2-oxoisovalerate dehydrogenase E1 component subunit alpha: KocCE7_01580, KocCE7_11540; 2-oxoisovalerate dehydrogenase E1 component subunit beta: KocCE7_01585, KocCE7_11545.
[Dihydrolipoyllysine-residue (2-methylpropanoyl)transferase] S-(2-methylbutanoyl)dihydrolipoyllysine => (S)-2-Methylbutanoyl-CoA + Enzyme N6-(dihydrolipoyl)lysine. (S)-2-Methylbutanoyl-CoA + Enzyme N6-(dihydrolipoyl)lysine <=> CoA + [Dihydrolipoyllysine-residue (2-methylpropanoyl)transferase] S-(2-methylbutanoyl)dihydrolipoyllysine (R03174, EC 2.3.1.168). Catalysed by 2-oxoisovalerate dehydrogenase E2 component (dihydrolipoyl transacylase): KocCE7_01590, KocCE7_02315.
(S)-2-Methylbutanoyl-CoA => 2-Methylbut-2-enoyl-CoA. (S)-2-Methylbutanoyl-CoA + Acceptor <=> 2-Methylbut-2-enoyl-CoA + Reduced acceptor (R03172, EC 1.3.8.7). Catalysed by acyl-CoA dehydrogenase: KocCE7_11085.
2-Methylbut-2-enoyl-CoA => (2S,3S)-3-Hydroxy-2-methylbutanoyl-CoA. (2S,3S)-3-Hydroxy-2-methylbutanoyl-CoA <=> 2-Methylbut-2-enoyl-CoA + H2O (R04204, EC 4.2.1.17). Catalysed by enoyl-CoA hydratase: KocCE7_00710.
Acetyl-CoA <=> Acetoacetyl-CoA. 2 Acetyl-CoA <=> CoA + Acetoacetyl-CoA (R00238, EC 2.3.1.9). Catalysed by acetyl-CoA C-acetyltransferase: KocCE7_01050, KocCE7_09040.
[Dihydrolipoyllysine-residue (2-methylpropanoyl)transferase] S-(2-methylpropanoyl)dihydrolipoyllysine => 2-Methylpropanoyl-CoA + Enzyme N6-(dihydrolipoyl)lysine. 2-Methylpropanoyl-CoA + Enzyme N6-(dihydrolipoyl)lysine <=> CoA + [Dihydrolipoyllysine-residue (2-methylpropanoyl)transferase] S-(2-methylpropanoyl)dihydrolipoyllysine (R02662, EC 2.3.1.168). Catalysed by 2-oxoisovalerate dehydrogenase E2 component (dihydrolipoyl transacylase): KocCE7_01590, KocCE7_02315.
2-Methylpropanoyl-CoA => 2-Methylprop-2-enoyl-CoA. 2-Methylpropanoyl-CoA + Acceptor <=> 2-Methylprop-2-enoyl-CoA + Reduced acceptor (R02661, EC 1.3.8.7). Catalysed by acyl-CoA dehydrogenase: KocCE7_11085.
2-Methylprop-2-enoyl-CoA => (S)-3-Hydroxyisobutyryl-CoA. 2-Methylprop-2-enoyl-CoA + H2O <=> (S)-3-Hydroxyisobutyryl-CoA (R04224, EC 4.2.1.17). Catalysed by enoyl-CoA hydratase: KocCE7_00710.
(S)-3-Hydroxyisobutyrate <=> (S)-Methylmalonate semialdehyde. (S)-3-Hydroxyisobutyrate + NAD+ <=> (S)-Methylmalonate semialdehyde + NADH + H+ (R05066, EC 1.1.1.31). Catalysed by 3-hydroxyisobutyrate dehydrogenase: KocCE7_01070, mmsB (KocCE7_08950).
3-Methylcrotonyl-CoA <=> 3-Hydroxyisovaleryl-CoA. 3-Hydroxyisovaleryl-CoA <=> 3-Methylcrotonyl-CoA + H2O (R04137, EC 4.2.1.17). Catalysed by enoyl-CoA hydratase: KocCE7_00710.
Acetoacetate <=> Acetoacetyl-CoA. Succinyl-CoA + Acetoacetate <=> Succinate + Acetoacetyl-CoA (R00410, EC 2.8.3.5). Catalysed by 3-oxoacid CoA-transferase subunit B: KocCE7_01045.
L-Valine <=> 3-Methyl-2-oxobutanoic acid. L-Valine + 2-Oxoglutarate <=> 3-Methyl-2-oxobutanoic acid + L-Glutamate (R01214, EC 2.6.1.42). Catalysed by branched-chain amino acid aminotransferase: KocCE7_05120.
2-Methyl-3-oxopropanoate => Propanoyl-CoA. 2-Methyl-3-oxopropanoate + CoA + NAD+ <=> Propanoyl-CoA + CO2 + NADH + H+ (R00922, EC 1.2.1.27). Catalysed by malonate-semialdehyde dehydrogenase (acetylating) / methylmalonate-semialdehyde dehydrogenase: KocCE7_08955.
L-Isoleucine <=> (S)-3-Methyl-2-oxopentanoic acid. L-Isoleucine + 2-Oxoglutarate <=> (S)-3-Methyl-2-oxopentanoic acid + L-Glutamate (R02199, EC 2.6.1.42). Catalysed by branched-chain amino acid aminotransferase: KocCE7_05120.
L-3-Aminoisobutanoate <=> (S)-Methylmalonate semialdehyde. L-3-Aminoisobutanoate + 2-Oxoglutarate <=> (S)-Methylmalonate semialdehyde + L-Glutamate (R04188, EC 2.6.1.22). Catalysed by 4-aminobutyrate aminotransferase / (S)-3-amino-2-methylpropionate transaminase / 5-aminovalerate transaminase: gabT (KocCE7_10475).
